Pathway: Lysosome - Hoylesella buccalis
KEGG pathway pbuc04142
Organism: Hoylesella buccalis (Prokaryotes > Bacteria > Bacteroidota > Hoylesella)
Genes are placed on KEGG's reference pathway by orthology. The organism may not use every step.
Class: Cellular Processes > Transport and catabolism

Lysosomes are membrane-delimited organelles in animal cells serving as the cell's main digestive compartment to which all sorts of macromolecules are delivered for degradation. They contain more than 40 hydrolases in an acidic environment (pH of about 5). After synthesis in the ER, lysosomal enzymes are decorated with mannose-6-phosphate residues, which are recognized by mannose-6-phosphate receptors in the trans-Golgi network. They are packaged into clathrin-coated vesicles and are transported to late endosomes. Substances for digestion are acquired by the lysosomes via a series of processes including endocytosis, phagocytosis, and autophagy.

Genes:
LK429_11590: glucosylceramidase [K01201; EC 3.2.1.45]
LK429_11380: alpha-N-acetylglucosaminidase [K01205; EC 3.2.1.50]
LK429_05040: alpha-L-fucosidase [K01206; EC 3.2.1.51]
LK429_07890: alpha-L-fucosidase [K01206; EC 3.2.1.51]
LK429_01030: family 20 glycosylhydrolase [K12373; EC 3.2.1.52]
LK429_09525: glycoside hydrolase family 20 protein [K12373; EC 3.2.1.52]
LK429_11195: beta-N-acetylhexosaminidase [K12373; EC 3.2.1.52]
LK429_07535: exo-alpha-sialidase [K01186; EC 3.2.1.18]
